# PGSC0003DMG400004948 targets

Organism: Solanum tuberosum
Source: PlantRegMap
Method: promoter motif matches that lie in conserved elements or pass the FunTFBS conservation filter

Targets with a functional binding site (FunTFBS) (62):
PGSC0003DMG401021549, PGSC0003DMG402028564, PGSC0003DMG400014536, PGSC0003DMG400005043, PGSC0003DMG400042893, PGSC0003DMG400000079, PGSC0003DMG400015600, PGSC0003DMG401005194, PGSC0003DMG400019832, PGSC0003DMG400026392, PGSC0003DMG400040210, PGSC0003DMG400022078, PGSC0003DMG400040938, PGSC0003DMG402030469, PGSC0003DMG400018800, PGSC0003DMG401030469, PGSC0003DMG400014458, PGSC0003DMG400013975, PGSC0003DMG400008709, PGSC0003DMG400013326, PGSC0003DMG400026591, PGSC0003DMG400016931, PGSC0003DMG401014138, PGSC0003DMG401008895, PGSC0003DMG400021996,
PGSC0003DMG400022655, PGSC0003DMG400015424, PGSC0003DMG400037517, PGSC0003DMG400018914, PGSC0003DMG400012457, PGSC0003DMG400030177, PGSC0003DMG400000675, PGSC0003DMG402002551, PGSC0003DMG400018735, PGSC0003DMG401027166, PGSC0003DMG400020081, PGSC0003DMG400042867, PGSC0003DMG400001480, PGSC0003DMG400042211, PGSC0003DMG400038212, PGSC0003DMG400008676, PGSC0003DMG400046358, PGSC0003DMG400009965, PGSC0003DMG400040714, PGSC0003DMG402024041, PGSC0003DMG400046074, PGSC0003DMG400039285, PGSC0003DMG400031425, PGSC0003DMG400033353, PGSC0003DMG400026381,
PGSC0003DMG400012847, PGSC0003DMG400007685, PGSC0003DMG400022097, PGSC0003DMG400035231, PGSC0003DMG400006329, PGSC0003DMG400030691, PGSC0003DMG400022651, PGSC0003DMG401010423, PGSC0003DMG400003707, PGSC0003DMG400004140, PGSC0003DMG400009959, PGSC0003DMG400035945

Targets with a motif in a conserved element (216):
PFP-BETA, PGSC0003DMG400000087, PGSC0003DMG400000214, PGSC0003DMG400000395, PGSC0003DMG400000541, PGSC0003DMG400000572, PGSC0003DMG400000756, PGSC0003DMG400001348, PGSC0003DMG400001447, PGSC0003DMG400001960, PGSC0003DMG400001977, PGSC0003DMG400001998, PGSC0003DMG400002318, PGSC0003DMG400002627, PGSC0003DMG400002731, PGSC0003DMG400002749, PGSC0003DMG400002980, PGSC0003DMG400003070, PGSC0003DMG400003106, PGSC0003DMG400003175, PGSC0003DMG400003666, PGSC0003DMG400003728, PGSC0003DMG400003774, PGSC0003DMG400003805, PGSC0003DMG400004005,
PGSC0003DMG400004123, PGSC0003DMG400004299, PGSC0003DMG400004573, PGSC0003DMG400004696, PGSC0003DMG400004911, PGSC0003DMG400004918, PGSC0003DMG400004961, PGSC0003DMG400005372, PGSC0003DMG400005459, PGSC0003DMG400005732, PGSC0003DMG400005909, PGSC0003DMG400005971, PGSC0003DMG400006034, PGSC0003DMG400006207, PGSC0003DMG400006379, PGSC0003DMG400006710, PGSC0003DMG400007122, PGSC0003DMG400007134, PGSC0003DMG400007243, PGSC0003DMG400007334, PGSC0003DMG400007488, PGSC0003DMG400007679, PGSC0003DMG400007823, PGSC0003DMG400007834, PGSC0003DMG400007842,
PGSC0003DMG400008468, PGSC0003DMG400008692, PGSC0003DMG400008897, PGSC0003DMG400008913, PGSC0003DMG400009002, PGSC0003DMG400009035, PGSC0003DMG400009396, PGSC0003DMG400009656, PGSC0003DMG400009898, PGSC0003DMG400009909, PGSC0003DMG400009936, PGSC0003DMG400009986, PGSC0003DMG400010080, PGSC0003DMG400010126, PGSC0003DMG400010300, PGSC0003DMG400010624, PGSC0003DMG400010840, PGSC0003DMG400011089, PGSC0003DMG400011147, PGSC0003DMG400011269, PGSC0003DMG400011365, PGSC0003DMG400011545, PGSC0003DMG400011621, PGSC0003DMG400011641, PGSC0003DMG400012196,
PGSC0003DMG400012295, PGSC0003DMG400012320, PGSC0003DMG400012769, PGSC0003DMG400012898, PGSC0003DMG400013206, PGSC0003DMG400013235, PGSC0003DMG400013482, PGSC0003DMG400013500, PGSC0003DMG400013603, PGSC0003DMG400014123, PGSC0003DMG400014125, PGSC0003DMG400014674, PGSC0003DMG400014707, PGSC0003DMG400014791, PGSC0003DMG400015153, PGSC0003DMG400015215, PGSC0003DMG400015332, PGSC0003DMG400015355, PGSC0003DMG400015476, PGSC0003DMG400015498, PGSC0003DMG400016148, PGSC0003DMG400016239, PGSC0003DMG400016465, PGSC0003DMG400016769, PGSC0003DMG400016928,
PGSC0003DMG400017010, PGSC0003DMG400017049, PGSC0003DMG400017350, PGSC0003DMG400017518, PGSC0003DMG400017722, PGSC0003DMG400018088, PGSC0003DMG400018247, PGSC0003DMG400019287, PGSC0003DMG400019375, PGSC0003DMG400019386, PGSC0003DMG400019467, PGSC0003DMG400019530, PGSC0003DMG400019622, PGSC0003DMG400019889, PGSC0003DMG400020594, PGSC0003DMG400021423, PGSC0003DMG400021507, PGSC0003DMG400021625, PGSC0003DMG400021912, PGSC0003DMG400022144, PGSC0003DMG400022165, PGSC0003DMG400022180, PGSC0003DMG400022213, PGSC0003DMG400022437, PGSC0003DMG400022538,
PGSC0003DMG400022653, PGSC0003DMG400022772, PGSC0003DMG400023329, PGSC0003DMG400024450, PGSC0003DMG400024543, PGSC0003DMG400024566, PGSC0003DMG400024575, PGSC0003DMG400024604, PGSC0003DMG400024822, PGSC0003DMG400025005, PGSC0003DMG400025858, PGSC0003DMG400025979, PGSC0003DMG400026006, PGSC0003DMG400026241, PGSC0003DMG400026248, PGSC0003DMG400026338, PGSC0003DMG400026536, PGSC0003DMG400026546, PGSC0003DMG400027243, PGSC0003DMG400027249, PGSC0003DMG400027375, PGSC0003DMG400027417, PGSC0003DMG400027502, PGSC0003DMG400027764, PGSC0003DMG400027887,
PGSC0003DMG400028415, PGSC0003DMG400028657, PGSC0003DMG400028809, PGSC0003DMG400029050, PGSC0003DMG400029473, PGSC0003DMG400029516, PGSC0003DMG400029593, PGSC0003DMG400029644, PGSC0003DMG400029769, PGSC0003DMG400029938, PGSC0003DMG400029985, PGSC0003DMG400029989, PGSC0003DMG400029994, PGSC0003DMG400030191, PGSC0003DMG400030228, PGSC0003DMG400030258, PGSC0003DMG400030342, PGSC0003DMG400030649, PGSC0003DMG400030722, PGSC0003DMG400030832, PGSC0003DMG400030859, PGSC0003DMG400030894, PGSC0003DMG400031090, PGSC0003DMG400031109, PGSC0003DMG400031250,
PGSC0003DMG400031317, PGSC0003DMG400031865, PGSC0003DMG400032257, PGSC0003DMG400033608, PGSC0003DMG400034982, PGSC0003DMG400035415, PGSC0003DMG400037251, PGSC0003DMG400041114, PGSC0003DMG400041163, PGSC0003DMG400041593, PGSC0003DMG400044320, PGSC0003DMG400046434, PGSC0003DMG400047089, PGSC0003DMG401000916, PGSC0003DMG401002421, PGSC0003DMG401003154, PGSC0003DMG401006177, PGSC0003DMG401006272, PGSC0003DMG401006819, PGSC0003DMG401011679, PGSC0003DMG401012883, PGSC0003DMG401013303, PGSC0003DMG401019374, PGSC0003DMG401024590, PGSC0003DMG401029354,
PGSC0003DMG402007955, PGSC0003DMG402008483, PGSC0003DMG402011958, PGSC0003DMG402012772, PGSC0003DMG402013835, PGSC0003DMG402017663, PGSC0003DMG402018318, PGSC0003DMG402018896, PGSC0003DMG402019982, PGSC0003DMG402021129, PGSC0003DMG402021549, PGSC0003DMG402028902, PGSC0003DMG402030866, PGSC0003DMG402031302, PGSC0003DMG403025898, PYL8
